RNA processing > pre-mRNA splicing > U1/U2/U4/U5-associated Sm accessory ribonucleoprotein complex
Chenopodium quinoa, MapMan bin assignment (PLAZA 5.0)

Identifier: 16.2.2
Parent bin: RNA processing > pre-mRNA splicing
Child terms with annotated genes: RNA processing > pre-mRNA splicing > U1/U2/U4/U5-associated Sm accessory ribonucleoprotein complex > component Sm-B (4); RNA processing > pre-mRNA splicing > U1/U2/U4/U5-associated Sm accessory ribonucleoprotein complex > component Sm-D1 (2); RNA processing > pre-mRNA splicing > U1/U2/U4/U5-associated Sm accessory ribonucleoprotein complex > component Sm-D2 (5); RNA processing > pre-mRNA splicing > U1/U2/U4/U5-associated Sm accessory ribonucleoprotein complex > component Sm-D3 (4); RNA processing > pre-mRNA splicing > U1/U2/U4/U5-associated Sm accessory ribonucleoprotein complex > component Sm-E (3); RNA processing > pre-mRNA splicing > U1/U2/U4/U5-associated Sm accessory ribonucleoprotein complex > component Sm-F (5); RNA processing > pre-mRNA splicing > U1/U2/U4/U5-associated Sm accessory ribonucleoprotein complex > component Sm-G (2)

RNA processing > pre-mRNA splicing > U1/U2/U4/U5-associated Sm accessory ribonucleoprotein complex > component Sm-B (4):
AUR62009175 LOC110736414 AUR62022051 LOC110705471

RNA processing > pre-mRNA splicing > U1/U2/U4/U5-associated Sm accessory ribonucleoprotein complex > component Sm-D1 (2):
- AUR62036796
- AUR62039911

RNA processing > pre-mRNA splicing > U1/U2/U4/U5-associated Sm accessory ribonucleoprotein complex > component Sm-D2 (5):
- LOC110727909 (small nuclear ribonucleoprotein Sm D2-like)
- LOC110711613 (small nuclear ribonucleoprotein Sm D2-like)
- AUR62008622
- AUR62025572
- AUR62033149

RNA processing > pre-mRNA splicing > U1/U2/U4/U5-associated Sm accessory ribonucleoprotein complex > component Sm-D3 (4):
LOC110738340, AUR62023608, LOC110714466, LOC110734193

RNA processing > pre-mRNA splicing > U1/U2/U4/U5-associated Sm accessory ribonucleoprotein complex > component Sm-E (3):
AUR62017953, LOC110682061, AUR62038785

RNA processing > pre-mRNA splicing > U1/U2/U4/U5-associated Sm accessory ribonucleoprotein complex > component Sm-F (5):
AUR62011041 AUR62011580 AUR62034564 LOC110724723 LOC110729099

RNA processing > pre-mRNA splicing > U1/U2/U4/U5-associated Sm accessory ribonucleoprotein complex > component Sm-G (2):
- AUR62006200
- AUR62037019
